Protein modification > targeting peptide maturation > endomembrane system > gamma secretase complex > component PEN2
Vaccinium macrocarpon, MapMan bin assignment (PLAZA 5.0)

Identifier: 18.11.1.5.3
Parent bin: Protein modification > targeting peptide maturation > endomembrane system > gamma secretase complex

Genes assigned to this bin (2):
- vmacro12798
- vmacro20733
